Cfap97d1
Organism: Rattus norvegicus (translated from human by orthology)
Evidence: text mining, prediction, high-throughput screens or automatic expansion of pathway diagrams; not curated as such by hand
Identifier: D3ZAA8

Text-mined or predicted regulation:
1. Transcription factors without a cited paper, each regulates transcription of Cfap97d1: Egr1, Mitf [PAZAR, DoRothEA confidence D]; Hnf4a [HOCOMOCO, PAZAR, DoRothEA confidence C]